Pyruvate metabolism in Sphaerobacter thermophilus DSM 20745
Subsystem of EMBL GEMs Sphaerobacter thermophilus DSM 20745, a genome-scale metabolic model of Sphaerobacter thermophilus DSM 20745. It holds 9 reactions and 10 genes.
The model file names no subsystems; reactions are grouped by the subsystem or pathway that their identifiers have in BiGG, VMH, KEGG or MetaCyc, so a group may be only a fragment of its pathway.

1. Acetate kinase (ACKr), EC 2.7.2.15
   Acetate + ATP <=> Acetyl phosphate + ADP  (cytosol)

2. Acetyl-CoA synthetase (ACS), EC 6.2.1.1
   Acetate + ATP + CoA => Acetyl-CoA + AMP + Diphosphate  (cytosol)
   Genes: WP_012872062.1 or WP_012872839.1

3. Aldose reductase (acetol) (ALR3)
   Acetol + H+ + NADPH => (S)-Propane-1,2-diol + NADP+  (cytosol)

4. D-Lactaldehyde NAD+ oxidoreductase (glutathione-formylating) (LALDO)
   Reduced glutathione + D-Lactaldehyde + NAD+ <=> H+ + (R)-S-Lactoylglutathione + NADH  (cytosol)
   Genes: WP_012870697.1 or WP_041400816.1

5. D-lactate dehydrogenase (LDH_D), EC 1.1.1.28
   D-Lactate + NAD+ <=> H+ + NADH + Pyruvate  (cytosol)
   Genes: WP_012873855.1

6. L LACD (L_LACD)
   L-Lactate + 2 Ferricytochrome c => Pyruvate + 2 Ferrocytochrome c C42H53FeN8O6S2  (cytosol)
   Genes: WP_012873305.1

7. Oxaloacetate decarboxylase (OAADC), EC 4.1.1.3
   H+ + Oxaloacetate => CO2 + Pyruvate  (cytosol)
   Genes: WP_012873270.1

8. Alcohol dehydrogenase  reverse rxn  acetaldehyde   ethanol (ALCD2ir), EC 1.1.1.71
   Acetaldehyde + H+ + NADH => Ethanol + NAD+  (cytosol)
   Genes: WP_012873574.1

9. Alcohol dehydrogenase (ethanol) (ALCD2x), EC 1.1.1.71
   Ethanol + NAD+ <=> Acetaldehyde + H+ + NADH  (cytosol)
   Genes: WP_012873141.1 or WP_012873304.1 or WP_012873574.1 or WP_041400816.1

Genes: WP_012872062.1, WP_012872839.1, WP_012873574.1, WP_012873141.1, WP_012873304.1, WP_041400816.1, WP_012870697.1, WP_012873855.1, WP_012873305.1, WP_012873270.1